Organism: Cucumis sativus
Source: MapMan bin assignment (MapMan store resource 536)

Genes assigned to this bin (2):
- csav3_3g007460
- csav3_2g012760

MapMan bin: Photosynthesis > CAM/C4 photosynthesis > NAD-dependent malate dehydrogenase
Identifier: 1.4.2
Parent bin: Photosynthesis > CAM/C4 photosynthesis
